Spermidine biosynthesis in Thioalkalivibrio nitratireducens DSM 14787

Class: Amine and polyamine biosynthesis. Proteins placed by automatic annotation (unreviewed entries).

Sub-pathway: spermidine from putrescine
Step 1 of 1: spermidine synthase (EC 2.5.1.16). Genes: speE (TVNIR_0379, L0DSW6)
  S-adenosyl 3-(methylsulfanyl)propylamine + putrescine = S-methyl-5'-thioadenosine + spermidine + H(+) [RHEA:12721]
